KBase model GCF_001412575.1: Folate biosynthesis
Organism: Limnohabitans sp. 103DPR2
15 reactions and 15 genes.
The model file names no subsystems; reactions are grouped by the subsystem or pathway that their identifiers have in BiGG, VMH, KEGG or MetaCyc, so a group may be only a fragment of its pathway.

1. 5,6,7,8-tetrahydrobiopterin:NAD+ oxidoreductase (rxn01313_c0), EC 1.5.1.34, 1.6.99.7
   NADH + H+ + Dihydrobiopterin ⇌ NAD + Tetrahydrobiopterin  (cytosol)
   Genes: L103DPR2_RS08300
   KEGG R01793

2. 5,6,7,8-tetrahydrobiopterin:NADP+ oxidoreductase (rxn01314_c0), EC 1.5.1.34
   NADPH + H+ + Dihydrobiopterin ⇌ NADP + Tetrahydrobiopterin  (cytosol)
   Genes: L103DPR2_RS08300
   KEGG R01794

3. chorismate:L-glutamine aminotransferase (rxn01257_c0), EC 2.6.1.85
   L-Glutamine + Chorismate ⇌ L-Glutamate + ADC  (cytosol)
   Genes: L103DPR2_RS02450 or L103DPR2_RS02450
   KEGG R01716

4. 7,8-dihydropteroate:L-glutamate ligase (ADP-forming) (rxn01603_c0), EC 6.3.2.12, 6.3.2.17
   ATP + L-Glutamate + Dihydropteroate → ADP + Phosphate + H+ + Dihydrofolate  (cytosol)
   Genes: L103DPR2_RS11640
   KEGG R02237

5. Tetrahydrofolate:L-glutamate gamma-ligase (ADP-forming) (rxn00689_c0), EC 6.3.2.17
   ATP + L-Glutamate + Tetrahydrofolate → ADP + Phosphate + H+ + THF-L-glutamate  (cytosol)
   Genes: L103DPR2_RS11640
   KEGG R00942

6. 4-amino-4-deoxychorismate pyruvate-lyase (rxn03841_c0), EC 4.1.3.38
   ADC → Pyruvate + H+ + ABEE  (cytosol)
   KEGG R05553

7. 2-amino-4-hydroxy-6-hydroxymethyl-7,8-dihydropteridine-diphosphate:4-aminobenzoate 2-amino-4-hydroxydihydropteridine-6-methenyltransferase (rxn02201_c0), EC 2.5.1.15
   ABEE + 2-Amino-4-hydroxy-6-hydroxymethyl-7-8-dihydropteridinediphosphate → PPi + H+ + Dihydropteroate  (cytosol)
   Genes: L103DPR2_RS10145
   KEGG R03067

8. 2-amino-4-hydroxy-6-hydroxymethyl-7,8-dihydropteridine:4-aminobenzoate 2-amino-4-hydroxydihydropteridine-6-methenyltransferase (rxn02200_c0), EC 2.5.1.15
   ABEE + 6-hydroxymethyl dihydropterin ⇌ H2O + Dihydropteroate  (cytosol)
   Genes: L103DPR2_RS10145
   KEGG R03066

9. GTP 8,9-hydrolase (rxn00302_c0), EC 3.5.4.16
   H2O + GTP → Formamidopyrimidine nucleoside triphosphate  (cytosol)
   Genes: L103DPR2_RS04050
   KEGG R00428

10. formamidopyrimidine nucleoside triphosphate amidohydrolase (rxn03419_c0), EC 3.5.4.16
   H2O + Formamidopyrimidine nucleoside triphosphate ⇌ Formate + H+ + 2,5-Diaminopyrimidine nucleoside triphosphate  (cytosol)
   Genes: L103DPR2_RS04050
   KEGG R05046

11. 2,5-Diaminopyrimidine nucleoside triphosphate mutase (rxn03421_c0), EC 3.5.4.16
   2,5-Diaminopyrimidine nucleoside triphosphate ⇌ 2,5-Diamino-6-(5'-triphosphoryl-3',4'-trihydroxy-2'-oxopentyl)- amino-4-oxopyrimidine  (cytosol)
   Genes: L103DPR2_RS04050
   KEGG R05048

12. 2-Amino-4-hydroxy-6-(erythro-1,2,3-trihydroxypropyl) dihydropteridine triphosphate hydrolase (rxn03174_c0), EC 3.5.4.16
   2,5-Diamino-6-(5'-triphosphoryl-3',4'-trihydroxy-2'-oxopentyl)- amino-4-oxopyrimidine → H2O + 7,8-Dihydroneopterin 3'-triphosphate  (cytosol)
   Genes: L103DPR2_RS04050
   KEGG R04639

13. 2-Amino-4-hydroxy-6-(erythro-1,2,3-trihydroxypropyl) dihydropteridine triphosphate phosphohydrolase (alkaline optimum) (rxn03167_c0), EC 3.1.3.1
   3 H2O + 7,8-Dihydroneopterin 3'-triphosphate → 3 Phosphate + 3 H+ + Dihydroneopterin  (cytosol)
   Genes: L103DPR2_RS11000 and L103DPR2_RS14135 and L103DPR2_RS05420 and L103DPR2_RS10960 and L103DPR2_RS05845 and L103DPR2_RS14170 and L103DPR2_RS14145 and L103DPR2_RS14180
   KEGG R04620

14. 2-amino-4-hydroxy-6-(D-erythro-1,2,3-trihydroxypropyl)-7,8-dihydropteridine glycolaldehyde-lyase (rxn02504_c0), EC 4.1.2.25
   Dihydroneopterin ⇌ Glycolaldehyde + 6-hydroxymethyl dihydropterin  (cytosol)
   Genes: L103DPR2_RS13905
   KEGG R03504

15. ATP:2-amino-4-hydroxy-6-hydroxymethyl-7,8-dihydropteridine 6'-pyrophosphotransferase (rxn02503_c0), EC 2.7.6.3
   ATP + 6-hydroxymethyl dihydropterin ⇌ AMP + H+ + 2-Amino-4-hydroxy-6-hydroxymethyl-7-8-dihydropteridinediphosphate  (cytosol)
   Genes: L103DPR2_RS11845
   KEGG R03503

Genes: L103DPR2_RS10145, L103DPR2_RS13905, L103DPR2_RS04050, L103DPR2_RS11845, L103DPR2_RS11000, L103DPR2_RS14135, L103DPR2_RS05420, L103DPR2_RS10960, L103DPR2_RS05845, L103DPR2_RS14170, L103DPR2_RS14145, L103DPR2_RS14180, L103DPR2_RS08300, L103DPR2_RS02450, L103DPR2_RS11640